Organism: Nonomuraea soli. Proteins placed by automatic annotation (unreviewed entries).

Member: trehalose-phosphatase (EC 3.1.3.12). Genes: HNR30_006606 (A0A7W0CQE7)
  alpha,alpha-trehalose 6-phosphate + H2O = alpha,alpha-trehalose + phosphate [RHEA:23420]
Other members. Genes: HNR30_004343 (A0A7W0HRG8)

Pathway: trehalose biosynthesis (glycan biosynthesis) in Nonomuraea soli.
